A KEGG organism pathway
Organism: Komagataeibacter diospyri MI2
Projected from a reference pathway through KEGG orthologs, so not all of it need apply to this organism.
Only part of this genome's gene assignments is listed here.

## Reactions
  Pantetheine 4'-phosphate <=> Dephospho-CoA. Dephospho-CoA + H2O <=> Pantetheine 4'-phosphate + AMP (R03036, EC 3.6.1.9). Catalysed by nucleoside triphosphate diphosphatase: mazG (ACE2AA_14285).

The pathway described above: Pantothenate and CoA biosynthesis - Komagataeibacter diospyri MI2
KEGG pathway kdo00770
Class: Metabolism > Metabolism of cofactors and vitamins
